Pyruvate metabolism - Sporisorium graminicola
KEGG pathway sgra00620
Organism: Sporisorium graminicola (Eukaryotes > Fungi > Basidiomycetes > Ustilaginomycetes)
Genes are placed on KEGG's reference pathway by orthology. The organism may not use every step.
Class: Metabolism > Carbohydrate metabolism

## Pyruvate oxidation, pyruvate => acetyl-CoA (module M00307, complete in this genome)
1) Pyruvate + Thiamin diphosphate => 2-(alpha-Hydroxyethyl)thiamine diphosphate. Pyruvate + Thiamin diphosphate <=> 2-(alpha-Hydroxyethyl)thiamine diphosphate + CO2 (R00014, EC 1.2.4.1). Catalysed by pyruvate dehydrogenase E1 component subunit alpha: EX895_001284; pyruvate dehydrogenase E1 component subunit beta: EX895_003583.
2) 2-(alpha-Hydroxyethyl)thiamine diphosphate + Enzyme N6-(lipoyl)lysine <=> [Dihydrolipoyllysine-residue acetyltransferase] S-acetyldihydrolipoyllysine + Thiamin diphosphate (R03270, EC 1.2.4.1). Catalysed by pyruvate dehydrogenase E1 component subunit alpha: EX895_001284; pyruvate dehydrogenase E1 component subunit beta: EX895_003583.
3) [Dihydrolipoyllysine-residue acetyltransferase] S-acetyldihydrolipoyllysine <=> Acetyl-CoA + Enzyme N6-(dihydrolipoyl)lysine. Acetyl-CoA + Enzyme N6-(dihydrolipoyl)lysine <=> CoA + [Dihydrolipoyllysine-residue acetyltransferase] S-acetyldihydrolipoyllysine (R02569, EC 2.3.1.12). Catalysed by pyruvate dehydrogenase E2 component (dihydrolipoyllysine-residue acetyltransferase): EX895_000817.
- Alternative to steps 1-3: Pyruvate => Acetyl-CoA. Pyruvate + CoA + NAD+ <=> Acetyl-CoA + CO2 + NADH + H+ (R00209, EC 1.2.1.104). Catalysed by pyruvate dehydrogenase E1 component subunit alpha: EX895_001284; pyruvate dehydrogenase E1 component subunit beta: EX895_003583; dihydrolipoyl dehydrogenase: EX895_004792; pyruvate dehydrogenase E2 component (dihydrolipoyllysine-residue acetyltransferase): EX895_000817.
4) Enzyme N6-(dihydrolipoyl)lysine <=> Enzyme N6-(lipoyl)lysine. Enzyme N6-(dihydrolipoyl)lysine + NAD+ <=> Enzyme N6-(lipoyl)lysine + NADH + H+ (R07618, EC 1.8.1.4). Catalysed by dihydrolipoyl dehydrogenase: EX895_004792.

## Further reactions
- (S)-Malate <=> Pyruvate + CO2. (S)-Malate + NADP+ <=> Pyruvate + CO2 + NADPH + H+ (R00216, EC 1.1.1.40). Catalysed by malate dehydrogenase (oxaloacetate-decarboxylating)(NADP+): EX895_003379.
- Oxaloacetate <=> (S)-Malate. (S)-Malate + NAD+ <=> Oxaloacetate + NADH + H+ (R00342, EC 1.1.1.37). Catalysed by malate dehydrogenase: EX895_000631, EX895_005748.
- Phosphoenolpyruvate => Pyruvate. ATP + Pyruvate <=> ADP + Phosphoenolpyruvate (R00200, EC 2.7.1.40). Catalysed by pyruvate kinase: EX895_000182.
- Acetate <=> Acetyl adenylate. ATP + Acetate <=> Diphosphate + Acetyl adenylate (R00316, EC 6.2.1.1). Catalysed by acetyl-CoA synthetase: EX895_002495.
- Acetyl adenylate <=> Acetyl-CoA. Acetyl adenylate + CoA <=> AMP + Acetyl-CoA (R00236, EC 6.2.1.1). Catalysed by acetyl-CoA synthetase: EX895_002495.
- Acetyl-CoA => Acetoacetyl-CoA. 2 Acetyl-CoA <=> CoA + Acetoacetyl-CoA (R00238, EC 2.3.1.9). Catalysed by acetyl-CoA C-acetyltransferase: EX895_006586.
- Acetyl-CoA => (R)-2-Hydroxybutane-1,2,4-tricarboxylate. Acetyl-CoA + H2O + 2-Oxoglutarate <=> (R)-2-Hydroxybutane-1,2,4-tricarboxylate + CoA (R00271, EC 2.3.3.14). Catalysed by homocitrate synthase: EX895_001568.
- Acetyl-CoA => (S)-Malate. (S)-Malate + CoA <=> Acetyl-CoA + H2O + Glyoxylate (R00472, EC 2.3.3.9). Catalysed by malate synthase: EX895_005930.
- Pyruvate => Oxaloacetate. ATP + Pyruvate + HCO3- <=> ADP + Orthophosphate + Oxaloacetate (R00344, EC 6.4.1.1). Catalysed by pyruvate carboxylase: EX895_006104.
- Acetyl-CoA => Malonyl-CoA. ATP + Acetyl-CoA + HCO3- <=> ADP + Orthophosphate + Malonyl-CoA (R00742, EC 6.4.1.2). Catalysed by acetyl-CoA carboxylase / biotin carboxylase 1: EX895_002194.
- Acetyl-CoA => alpha-Isopropylmalate. alpha-Isopropylmalate + CoA <=> Acetyl-CoA + 3-Methyl-2-oxobutanoic acid + H2O (R01213, EC 2.3.3.13). Catalysed by 2-isopropylmalate synthase: EX895_001605.
- (R)-Lactate => Pyruvate. (R)-Lactate + 2 Ferricytochrome c <=> Pyruvate + 2 Ferrocytochrome c + 2 H+ (R00197, EC 1.1.2.4). Catalysed by D-lactate dehydrogenase (cytochrome): EX895_006187.
- Pyruvate => (R)-Lactate. Pyruvate + (R)-2-Hydroxyglutarate <=> (R)-Lactate + 2-Oxoglutarate (R11593, EC 1.1.99.40). Catalysed by (R)-2-hydroxyglutarate---pyruvate transhydrogenase: EX895_001713.
- Oxaloacetate <=> Phosphoenolpyruvate. ATP + Oxaloacetate <=> ADP + Phosphoenolpyruvate + CO2 (R00341, EC 4.1.1.49). Catalysed by phosphoenolpyruvate carboxykinase (ATP): EX895_004527.
- Phosphoenolpyruvate => Pyruvate. Nucleoside triphosphate + Pyruvate <=> NDP + Phosphoenolpyruvate (R02320, EC 2.7.1.40). Catalysed by pyruvate kinase: EX895_000182.
- (S)-Malate <=> Fumarate. (S)-Malate <=> Fumarate + H2O (R01082, EC 4.2.1.2). Catalysed by fumarate hydratase, class II: EX895_001023.
- (S)-Lactate => Pyruvate. (S)-Lactate + 2 Ferricytochrome c <=> Pyruvate + 2 Ferrocytochrome c + 2 H+ (R00196, EC 1.1.2.3). Catalysed by L-lactate dehydrogenase (cytochrome): EX895_000148, EX895_000222.
- (S)-Lactate => Acetate. (S)-Lactate + Oxygen <=> Acetate + CO2 + H2O (R00319, EC 1.13.12.4). Catalysed by lactate 2-monooxygenase: EX895_002072.
- Ethanol <=> Acetaldehyde. Ethanol + NADP+ <=> Acetaldehyde + NADPH + H+ (R00746, EC 1.1.1.2). Catalysed by alcohol dehydrogenase (NADP+): EX895_003945.
- Acetaldehyde <=> Acetate. Acetaldehyde + NAD+ + H2O <=> Acetate + NADH + H+ (R00710, EC 1.2.1.3). Catalysed by aldehyde dehydrogenase (NAD+): EX895_004196, EX895_005160, EX895_005421, EX895_006496; aldehyde dehydrogenase family 7 member A1: EX895_001107.
- Ethanol <=> Acetaldehyde. Ethanol + NAD+ <=> Acetaldehyde + NADH + H+ (R00754, EC 1.1.1.1). Catalysed by S-(hydroxymethyl)glutathione dehydrogenase / alcohol dehydrogenase: EX895_003730; alcohol dehydrogenase, propanol-preferring: EX895_004075, EX895_005443.
- (R)-S-Lactoylglutathione => (R)-Lactate. (R)-S-Lactoylglutathione + H2O <=> Glutathione + (R)-Lactate (R01736, EC 3.1.2.6). Catalysed by hydroxyacylglutathione hydrolase: EX895_000812.
- (R)-Lactaldehyde <=> Methylglyoxal. (R)-Lactaldehyde + NAD+ <=> Methylglyoxal + NADH + H+ (R02527, EC 1.1.1.79). Catalysed by glyoxylate/hydroxypyruvate reductase: EX895_001497, EX895_002580.
- (R)-S-Lactoylglutathione <=> Methylglyoxal. (R)-S-Lactoylglutathione <=> Glutathione + Methylglyoxal (R02530, EC 4.4.1.5). Catalysed by lactoylglutathione lyase: EX895_004713.

## Modules complete in this genome
- Pyruvate oxidation, pyruvate => acetyl-CoA (M00307)
